Carotenoid biosynthesis in Zymoseptoria brevis
Subsystem of Zymoseptoria_brevis_gca_000966595.ASM96659v1-M-810.5470989025437 (icakin/zt-temperature-prothioconazole), a genome-scale metabolic model of Zymoseptoria brevis. It holds 10 reactions and 6 genes.
The model file names no subsystems; reactions are grouped by the subsystem or pathway that their identifiers have in BiGG, VMH, KEGG or MetaCyc, so a group may be only a fragment of its pathway.

- 2 ferricytochrome c + 15-cis-phytoene → 2 ferrocytochrome c + all-trans-phytofluene in the cytosol. 15-cis-phytoene:acceptor oxidoreductase (1.3.99.28|1.3.99.29|1.3.99.30|1.3.99.31), encoded by KJY02168.
- 2 ferricytochrome c + all-trans-phytofluene → 2 ferrocytochrome c + all-trans-zeta-carotene in the cytosol. 15-cis-phytoene:acceptor oxidoreductase (1.3.99.28|1.3.99.29|1.3.99.30|1.3.99.31|1.3.5.5), encoded by KJY02168.
- 2 ferricytochrome c + all-trans-zeta-carotene → 2 ferrocytochrome c + neurosporene in the cytosol. zeta-Carotene, hydrogen-donor:oxygen oxidoreductase (1.3.5.6|1.3.99.26|1.3.99.28|1.3.99.30|1.3.99.31), encoded by KJY02168.
- 2 ferricytochrome c + neurosporene → lycopene + 2 ferrocytochrome c in the cytosol. Neurosporene, hydrogen-donor:oxygen oxidoreductase (1.3.5.6|1.3.99.26|1.3.99.30|1.3.99.31), encoded by KJY02168.
- lycopene + 2 ferricytochrome c → all-trans-3,4-didehydrolycopene + 2 ferrocytochrome c in the cytosol. 15-cis-phytoene:acceptor oxidoreductase (3,4-didehydrolycopene-forming)(1.3.99.30), encoded by KJY02168.
- all-trans-3,4-didehydrolycopene → torulene in the cytosol. lycopene cyclase (5.5.1.19), encoded by KJY02169.
- dioxygen + torulene → 3-methyl-2-butenal + 4'-apo-beta-carotenal in the cytosol. torulene:oxygen 4'.5'-oxidoreductase (bond-cleaving) (1.13.11.59), encoded by KJX94128 or KJX93286.
- 4'-apo-beta-carotenal + H2O + NAD(1-) → H+ + NADH(2-) + neurosporaxanthin in the cytosol. 4'-apo-beta.psi-carotenal:NAD+ oxidoreductase (1.2.1.82), encoded by KJX94385 or KJX95724.
- lycopene → gamma-carotene in the cytosol. carotenoid beta-end group lyase (decyclizing) (5.5.1.19), encoded by KJY02169.
- gamma-carotene → beta-Carotene in the cytosol. carotenoid beta-end group lyase (decyclizing) (5.5.1.19), encoded by KJY02169.

Genes: KJX94128, KJX93286, KJX94385, KJX95724, KJY02168, KJY02169